Dimethylallyl diphosphate biosynthesis in Actinomadura rayongensis

Class: Isoprenoid biosynthesis. Proteins placed by automatic annotation (unreviewed entries).

Sub-pathway: dimethylallyl diphosphate from (2E)-4-hydroxy-3-methylbutenyl diphosphate
Step 1 of 1: 4-hydroxy-3-methylbut-2-enyl diphosphate reductase (EC 1.17.7.4). Genes: ispH (GQ466_02600, A0A6I4W401)
  dimethylallyl diphosphate + 2 oxidized [2Fe-2S]-[ferredoxin] + H2O = (2E)-4-hydroxy-3-methylbut-2-enyl diphosphate + 2 reduced [2Fe-2S]-[ferredoxin] + 2 H(+) [RHEA:24825]
  isopentenyl diphosphate + 2 oxidized [2Fe-2S]-[ferredoxin] + H2O = (2E)-4-hydroxy-3-methylbut-2-enyl diphosphate + 2 reduced [2Fe-2S]-[ferredoxin] + 2 H(+) [RHEA:24488]

Sub-pathway: dimethylallyl diphosphate from isopentenyl diphosphate
Step 1 of 1: isopentenyl-diphosphate Delta-isomerase (EC 5.3.3.2). Genes: idi (GQ466_20340, A0A6I4WIB1)
  isopentenyl diphosphate = dimethylallyl diphosphate [RHEA:23284]
